# Cytoskeleton organisation > nuclear dynamics > nuclear shape determination > regulatory factor (NEAP)

Organism: Triticum dicoccoides
Source: MapMan bin assignment (PLAZA 5.0)

Genes assigned to this bin (2):
- LOC119364034 (nuclear envelope-associated protein 2-like)
- LOC119323695 (nuclear envelope-associated protein 2-like)

Identifier: 20.4.3.3
Parent bin: Cytoskeleton organisation > nuclear dynamics > nuclear shape determination
